Protoheme biosynthesis in Laodelphax striatellus

Class: Porphyrin-containing compound metabolism. Proteins placed by automatic annotation (unreviewed entries).

Sub-pathway: protoheme from protoporphyrin-IX
Step 1 of 1: protoporphyrin ferrochelatase (EC 4.98.1.1). Genes: LSTR_LSTR001923 (A0A482XGT7)
  heme b + 2 H(+) = protoporphyrin IX + Fe(2+) [RHEA:22584]
